tetrahydrofolate biosynthesis II

Organism: Dianthus caryophyllus
Source: CarnationCyc enzyme list, placed on PMN pathways by enzyme name (computationally predicted pathway/genome database)

Identifier: PWY-3742
Pathway class: Folate Biosynthesis
Evidence in the reference record: computational

Summary (from the reference record of this pathway):
General information: Tetrahydrofolate (vitamin B9) and its derivatives, commonly termed folates, are vital cofactors for enzymes mediating one-carbon-transfer reactions [PMID 9190084] [PMID 10785666]. Folates are involved in a wide range of key metabolic functions including the biosynthesis of methionine, purines, thymidylate and panthotenate. In plants folates are also involved in photorespiration, amino acid metabolism and chloroplastic protein biosynthesis [PMID 11960743] [PMID 12644692]. The fluxes through C1 pathways mediated by folates are especially high for methylated compounds such as the secondary metabolites lignin, alkaloids and betaines and for primary metabolites such as choline, pectine and chlorophyll [PMID 11337394]. Although the biosynthetic steps in microbial folate biosynthesis essentially mirror the plant variant several differences are noteworthy. In contrast to the bacteria pathway (superpathway of tetrahydrofolate biosynthesis and salvage) which predominantly takes place in the cytosol, the plant variant of tetrahydrofolate biosynthesis is split between three subcellular compartments [PMID 11960743]. Several plant enzymes involved in the tetrahydrofolate biosynthesis differ from their microbial counterparts with regard to functionality, regulation and composition [PMID 9190084] [PMID 14745019] [PMID 15500462]. Plants prefer the polyglutamylated forms of folates (compare folate polyglutamylation, folate polyglutamylation II) since the turnover rate of those compounds is markedly increased [PMID 9190084] and meets the high demands for folates as observed in plants [PMID 11960743]. In addition the conjugated forms of folate facilitate the retention of the vitamin within the cell and its subcellular compartments [PMID 1916088]. Bacteria, fungi, and plants synthesize folates de novo, but humans are unable to synthesize folate and need a dietary supply. Lack of folate is the most serious vitamin deficiency decease for humans and results in reduced DNA synthesis and cell division rate. Folates are, to a varying degree, all unstable, due to the oxidative cleavage into pteridine and pPABA glutamate moieties which is additionally promoted by light. The high demand for folate in fundamental metabolic processes and their chemical susceptibility to oxygen and light may be part of the difficulties to prevent folate deficiency even in highly developed countries and has aroused intensive research to genetically engineer the folate biosynthetic pathway. Special information: Folates are tripartite molecules and are made up of pterin, p-aminobenzoate (pABA) and glutamate moieties. In plants the pterin moiety is formed from GTP in the cytosol, which couples to pABA (synthesized in plastids) in mitochondria followed by subsequent glutamylation and reduction steps which may take place in cytosol, mitochondria and plastids [PMID 11960743] [PMID 11752472]. The one-carbon units are either attached to the N-5 of the pterin moiety, to the N-10 of the pAPA moiety or are brigded in between those two (e.g. 5,10-methenyl or methylene-THF). Increased efforts in research to unravel the plant folate biosynthesis have recently resulted in the cloning of the missing plant enzymes - aminodeoxychorismate synthase (ADCS) [PMID 14745019], aminodeoxychorismate lyase (ADC lyase) [PMID 15500462] and dihydroneopterin aldolase (DHN aldolase) [PMID 15107504] [PMID 15165863]completing the enzymatic steps in folate biosynthesis. In the pABA branch a reaction unique to plants has been identified, which reversibly converts pABA to its glucose ester by a cytosolic glucosyltransferase. It has been shown that most of the pAPA in plants exists as glucose ester. Although the physiological function of this reaction remains to be elucidated the glucose ester was proposed to be involved in storage and transportation processes of pAPA [PMID 12668665]. The complete set of folate enzymes is only present in mitochondria. However, the recent discovery that folylpolyglutamate synthases are present in cytosol, mitochondria and plastids with each of them encoded by a different gene in Arabidopsis thaliana [PMID 11752472] points to the fact that at least parts of the pathway can be carried out independently in those compartments. Interestingly, the enzyme hydrolyzing the polyglutamylated folates (γ-glutamyl hydrolase) has been found to be an extracellular enzyme in plants [PMID 8912628]. Consequently, the transport and exact conversion of folates and their derivatives within the different cell compartments and their regulation pattern remains to be clarified before successfully attempting the endeavor to genetically engineer this pathway.

Reactions in order:
1. GTP + H2O => H+ + formate + 7,8-dihydroneopterin 3'-triphosphate (EC 3.5.4.16; GTP-CYCLOHYDRO-I-RXN)
   enzyme: GTP cyclohydrolase I, encoded by DCA43819, DCA56442, DCA56443, DCA53127
2. 7,8-dihydroneopterin 3'-triphosphate + H2O => H+ + 7,8-dihydroneopterin 3'-phosphate + diphosphate (EC 3.6.1.67; H2NEOPTERINP3PYROPHOSPHOHYDRO-RXN)
   enzyme: dihydroneopterin triphosphate diphosphatase, encoded by DCA62021
3. 7,8-dihydroneopterin 3'-phosphate + H2O => D-erythro-7,8-dihydroneopterin + phosphate (EC 3.6.1; DIHYDRONEOPTERIN-MONO-P-DEPHOS-RXN)
   no enzyme is linked to this step in the database
4. D-erythro-7,8-dihydroneopterin => glycolaldehyde + 6-(hydroxymethyl)-7,8-dihydropterin (EC 4.1.2.25; H2NEOPTERINALDOL-RXN)
   enzyme: dihydroneopterin aldolase, encoded by DCA59776, DCA17882
5. 6-(hydroxymethyl)-7,8-dihydropterin + ATP => H+ + (7,8-dihydropterin-6-yl)methyl diphosphate + AMP (EC 2.7.6.3; H2PTERIDINEPYROPHOSPHOKIN-RXN)
   enzyme: 2-amino-4-hydroxy-6-hydroxymethyldihydropteridine diphosphokinase, encoded by DCA38737
6. chorismate + L-glutamine => 4-amino-4-deoxychorismate + L-glutamate (EC 2.6.1.85; PABASYN-RXN)
   enzyme: 4-amino-4-deoxychorismate synthase, encoded by DCA57946
7. 4-amino-4-deoxychorismate => H+ + 4-aminobenzoate + pyruvate (EC 4.1.3.38; ADCLY-RXN)
   enzyme: aminodeoxychorismate lyase, encoded by DCA60156, DCA28418
8. (7,8-dihydropterin-6-yl)methyl diphosphate + 4-aminobenzoate => 7,8-dihydropteroate + diphosphate (EC 2.5.1.15; H2PTEROATESYNTH-RXN)
   enzyme: dihydropteroate synthase, encoded by DCA38737
   follows step 5
9. L-glutamate + 7,8-dihydropteroate + ATP => H+ + 7,8-dihydrofolate monoglutamate + phosphate + ADP (EC 6.3.2.12; DIHYDROFOLATESYNTH-RXN)
   enzyme: dihydrofolate synthetase, encoded by DCA29195, DCA39127
10. a 7,8-dihydrofolate + NADPH + H+ => a tetrahydrofolate + NADP+ (EC 1.5.1.3; DIHYDROFOLATEREDUCT-RXN)
   enzyme: dihydrofolate reductase, encoded by DCA60772, DCA51933, DCA51934, DCA62373, DCA28502, DCA13273, DCA41974, DCA33980
11. a tetrahydrofolate + L-glutamate + ATP => a tetrahydrofolate + ADP + phosphate (EC 6.3.2.17; FOLYLPOLYGLUTAMATESYNTH-RXN)
   enzyme: folylpoly-alpha-glutamate synthetase, encoded by DCA45048, DCA47599, DCA29087, DCA23514
12. 5,6,7,8-tetrahydrofolate + L-glutamate + ATP => 2 H+ + THF-L-glutamate + ADP + phosphate (EC 6.3.2.17; RXN-6102)
   enzyme: Tetrahydrofolate synthase, encoded by DCA45048, DCA47599, DCA29087, DCA23514
   follows step 10
13. UDP-α-D-glucose + 4-aminobenzoate => p-aminobenzoate-β-D-glucopyranosyl ester + UDP (RXN-6142)
   no enzyme is linked to this step in the database
   follows step 7
14. a 5,10-methenyltetrahydrofolate + H2O <=> an N10-formyltetrahydrofolate + H+ (EC 3.5.4.9; METHENYLTHFCYCLOHYDRO-RXN)
   enzyme: methenyltetrahydrofolate cyclohydrolase, encoded by DCA5991, DCA38591, DCA20498, DCA39907, DCA5683, DCA93, DCA57874
15. an N10-formyltetrahydrofolate + ADP + phosphate <=> a tetrahydrofolate + ATP + formate (EC 6.3.4.3; FORMATETHFLIG-RXN)
   enzyme: formate:tetrahydropteroylpolyglutamate ligase, encoded by DCA25788, DCA29748, DCA29751, DCA29752, DCA11428, DCA893

Genes (38): DCA43819, DCA56442, DCA56443, DCA53127, DCA62021, DCA59776, DCA17882, DCA38737, DCA57946, DCA60156, DCA28418, DCA29195, DCA39127, DCA60772, DCA51933, DCA51934, DCA62373, DCA28502, DCA13273, DCA41974, DCA33980, DCA45048, DCA47599, DCA29087, DCA23514, DCA5991, DCA38591, DCA20498, DCA39907, DCA5683, DCA93, DCA57874, DCA25788, DCA29748, DCA29751, DCA29752, DCA11428, DCA893
